NECAB3
Organism: Homo sapiens

Predicted complexes listed under this subunit:
1. NECAB2, NECAB1, NECAB3 [hu.MAP2, hu.MAP3]